# Renin-angiotensin system - Mandrillus leucophaeus (drill)
KEGG pathway mleu04614
Organism: Mandrillus leucophaeus (drill) (Eukaryotes > Animals > Mammals > Primates)
Projected from a reference pathway through KEGG orthologs, so not all of it need apply to this organism.
Class: Organismal Systems > Endocrine system

Interactions and regulation (reference wiring, genes placed by orthology):
  Key: -> activation, -| inhibition, => induced expression, =| repressed expression, --- binding, -+- dissociation, ..> indirect effect, -/- lost interaction, ... state change.
  Angiotensin (1-7) -> MAS1
  Alamandine -> MRGPRD
  REN -> ATP6AP2
  Angiotensin II -> AGTR2; AGTR1
  Angiotensin A -> AGTR2; AGTR1
  Angiotensin IV -> LNPEP
  Angiotensin III -> AGTR2; AGTR1

Genes:
  LNPEP (105546279): cystinyl aminopeptidase [K01257; EC 3.4.11.3]
  105551749: angiotensin-converting enzyme-like [K01283; EC 3.4.15.1]
  105551750: angiotensin-converting enzyme-like [K01283; EC 3.4.15.1]
  105551751: LOW QUALITY PROTEIN: angiotensin-converting enzyme-like [K01283; EC 3.4.15.1]
  PRCP (105551243): lysosomal Pro-X carboxypeptidase [K01285; EC 3.4.16.2]
  CTSG (105532751): cathepsin G [K01319; EC 3.4.21.20]
  PREP (105550988): prolyl oligopeptidase [K01322; EC 3.4.21.26]
  KLK2 (105528940): kallikrein-2 isoform X1 [K01325; EC 3.4.21.35]
  KLK1 (105528944): kallikrein-1 [K01325; EC 3.4.21.35]
  CMA1 (105532747): chymase [K01329; EC 3.4.21.39]
  REN (105547062): renin [K01380; EC 3.4.23.15]
  MME (105552397): neprilysin [K01389; EC 3.4.24.11]
  THOP1 (105551973): thimet oligopeptidase [K01392; EC 3.4.24.15]
  NLN (105529574): neurolysin [K01393; EC 3.4.24.16]
  AGTR1 (105534119): type-1 angiotensin II receptor isoform X1 [K04166]
  AGTR2 (105537504): angiotensin II receptor type 2 [K04167]
  MAS1 (105536532): proto-oncogene Mas [K04303]
  MRGPRD (105544497): Mas-related G protein-coupled receptor member D [K08392]
  CPA3 (105534117): carboxypeptidase A3 [K08780; EC 3.4.17.1]
  ACE2 (105550583): angiotensin-converting enzyme 2 [K09708; EC 3.4.17.23]
  AGT (105528652): angiotensinogen isoform X1 [K09821]
  ANPEP (105544069): aminopeptidase N [K11140; EC 3.4.11.2]
  ENPEP (105553102): glutamyl aminopeptidase [K11141; EC 3.4.11.7]
  CTSA (105542300): lysosomal protective protein isoform X1 [K13289; EC 3.4.16.5]
  ATP6AP2 (105539749): renin receptor [K19514]
